Organism: Jiangella mangrovi. Proteins placed by automatic annotation (unreviewed entries).

Member: glycine hydroxymethyltransferase (EC 2.1.2.1). Genes: glyA (HD601_003712, A0A7W9GSB7)
  (6R)-5,10-methylene-5,6,7,8-tetrahydrofolate + glycine + H2O = (6S)-5,6,7,8-tetrahydrofolate + L-serine [RHEA:15481]
Member: methylenetetrahydrofolate reductase (NADH) (EC 1.5.1.54); methylenetetrahydrofolate reductase [NAD(P)H] (EC 1.5.1.20). Genes: HD601_004024 (A0A7W9LMR3)
  (6S)-5-methyl-5,6,7,8-tetrahydrofolate + NAD(+) = (6R)-5,10-methylene-5,6,7,8-tetrahydrofolate + NADH + H(+) [RHEA:19821]
Member: methylenetetrahydrofolate dehydrogenase (NADP(+)) (EC 1.5.1.5); methenyltetrahydrofolate cyclohydrolase (EC 3.5.4.9). Genes: folD (HD601_002004, A0A7W9GP17), folD (HD601_000887, A0A7W9LJR3)
  (6R)-5,10-methylene-5,6,7,8-tetrahydrofolate + NADP(+) = (6R)-5,10-methenyltetrahydrofolate + NADPH [RHEA:22812]
  (6R)-5,10-methenyltetrahydrofolate + H2O = (6R)-10-formyltetrahydrofolate + H(+) [RHEA:23700]

Pathway: tetrahydrofolate interconversion (one-carbon metabolism) in Jiangella mangrovi.
